Regulon: Bostr.7903s0021 targets (part 4 of 4)
Species: Boechera stricta
Database: PlantRegMap
Method: promoter scan with the factor's binding motif, no further support

Genes with the motif in their promoter, continued:
Bostr.2983s0136, Bostr.2983s0141, Bostr.2983s0145, Bostr.2983s0147, Bostr.2983s0148, Bostr.2983s0150, Bostr.2983s0168, Bostr.2983s0171, Bostr.2983s0172, Bostr.2983s0182, Bostr.2983s0186, Bostr.2983s0187, Bostr.2983s0189, Bostr.2983s0190, Bostr.2983s0191, Bostr.2983s0194, Bostr.2983s0196, Bostr.2983s0197, Bostr.2983s0198, Bostr.2983s0203, Bostr.2983s0204, Bostr.2983s0206, Bostr.2983s0209, Bostr.2983s0221, Bostr.2983s0224,
Bostr.29964s0001, Bostr.29981s0001, Bostr.30057s0002, Bostr.30057s0007, Bostr.30057s0008, Bostr.30057s0012, Bostr.30057s0017, Bostr.30057s0022, Bostr.30057s0025, Bostr.30057s0027, Bostr.30057s0052, Bostr.30057s0055, Bostr.30057s0079, Bostr.30057s0090, Bostr.30222s0001, Bostr.30275s0010, Bostr.30275s0011, Bostr.30275s0013, Bostr.30275s0015, Bostr.30275s0016, Bostr.30275s0022, Bostr.30275s0025, Bostr.30275s0029, Bostr.30275s0039, Bostr.30275s0042,
Bostr.30275s0044, Bostr.30275s0045, Bostr.30275s0048, Bostr.30275s0053, Bostr.30275s0082, Bostr.30275s0084, Bostr.30275s0092, Bostr.30275s0103, Bostr.30275s0110, Bostr.30275s0115, Bostr.30275s0130, Bostr.30275s0134, Bostr.30275s0135, Bostr.30275s0139, Bostr.30275s0140, Bostr.30275s0144, Bostr.30275s0146, Bostr.30275s0151, Bostr.30275s0152, Bostr.30275s0154, Bostr.30275s0155, Bostr.30275s0158, Bostr.30275s0159, Bostr.30275s0165, Bostr.30275s0166,
Bostr.30275s0172, Bostr.30275s0173, Bostr.30275s0179, Bostr.30275s0181, Bostr.30275s0183, Bostr.30275s0185, Bostr.30275s0188, Bostr.30275s0199, Bostr.30275s0213, Bostr.30275s0223, Bostr.30275s0227, Bostr.30275s0237, Bostr.30275s0242, Bostr.30275s0248, Bostr.30275s0250, Bostr.30275s0258, Bostr.30275s0262, Bostr.30275s0263, Bostr.30275s0266, Bostr.30275s0268, Bostr.30275s0273, Bostr.30275s0276, Bostr.30275s0277, Bostr.30275s0279, Bostr.30275s0281,
Bostr.30275s0283, Bostr.30275s0284, Bostr.30275s0304, Bostr.30275s0306, Bostr.30275s0307, Bostr.30275s0309, Bostr.30275s0314, Bostr.30275s0315, Bostr.30275s0316, Bostr.30275s0322, Bostr.30275s0329, Bostr.30275s0351, Bostr.30275s0352, Bostr.30275s0355, Bostr.30275s0356, Bostr.30275s0359, Bostr.30275s0360, Bostr.30275s0366, Bostr.30275s0367, Bostr.30275s0373, Bostr.30275s0375, Bostr.30275s0380, Bostr.30275s0382, Bostr.30275s0389, Bostr.30275s0394,
Bostr.30275s0409, Bostr.30275s0412, Bostr.30275s0414, Bostr.30275s0428, Bostr.30275s0429, Bostr.30275s0436, Bostr.30275s0440, Bostr.30275s0442, Bostr.30275s0446, Bostr.30275s0448, Bostr.30275s0450, Bostr.30275s0454, Bostr.30275s0468, Bostr.30275s0470, Bostr.30275s0471, Bostr.30275s0475, Bostr.30275s0476, Bostr.30275s0479, Bostr.30275s0484, Bostr.30275s0486, Bostr.30275s0488, Bostr.30275s0489, Bostr.30287s0001, Bostr.3053s0001, Bostr.3053s0015,
Bostr.30671s0001, Bostr.3148s0002, Bostr.3148s0010, Bostr.3148s0014, Bostr.3148s0015, Bostr.3148s0017, Bostr.3148s0019, Bostr.3148s0020, Bostr.3148s0023, Bostr.3148s0024, Bostr.3148s0029, Bostr.3148s0032, Bostr.3148s0037, Bostr.3148s0042, Bostr.3148s0047, Bostr.3148s0052, Bostr.3148s0054, Bostr.3148s0059, Bostr.3148s0062, Bostr.3148s0064, Bostr.3148s0065, Bostr.3148s0079, Bostr.3148s0080, Bostr.3148s0085, Bostr.3148s0089,
Bostr.3148s0090, Bostr.3148s0094, Bostr.3148s0095, Bostr.3148s0106, Bostr.3148s0114, Bostr.3148s0120, Bostr.3148s0121, Bostr.3148s0124, Bostr.3148s0134, Bostr.3148s0135, Bostr.3148s0140, Bostr.3148s0143, Bostr.3148s0147, Bostr.3148s0148, Bostr.3148s0151, Bostr.3148s0155, Bostr.3148s0167, Bostr.3148s0168, Bostr.3148s0173, Bostr.3148s0181, Bostr.3148s0183, Bostr.3148s0190, Bostr.3148s0195, Bostr.3148s0196, Bostr.3148s0198,
Bostr.3148s0200, Bostr.3148s0205, Bostr.3148s0207, Bostr.3148s0208, Bostr.3148s0210, Bostr.3148s0212, Bostr.3148s0214, Bostr.3148s0220, Bostr.3148s0224, Bostr.3148s0226, Bostr.3148s0233, Bostr.3148s0235, Bostr.3148s0238, Bostr.3148s0240, Bostr.3148s0241, Bostr.3148s0252, Bostr.3148s0258, Bostr.3148s0262, Bostr.3148s0265, Bostr.3148s0271, Bostr.3148s0272, Bostr.3148s0275, Bostr.3148s0277, Bostr.3279s0004, Bostr.3279s0010,
Bostr.3279s0016, Bostr.3279s0021, Bostr.3279s0022, Bostr.3279s0023, Bostr.3279s0026, Bostr.3279s0028, Bostr.3279s0035, Bostr.3279s0038, Bostr.3288s0015, Bostr.3288s0018, Bostr.3288s0020, Bostr.3288s0021, Bostr.3288s0023, Bostr.3288s0024, Bostr.3288s0025, Bostr.3288s0026, Bostr.3288s0027, Bostr.3288s0028, Bostr.3288s0043, Bostr.3288s0046, Bostr.3288s0047, Bostr.3288s0050, Bostr.3288s0064, Bostr.3288s0067, Bostr.3288s0069,
Bostr.3288s0074, Bostr.3288s0075, Bostr.3288s0082, Bostr.3288s0083, Bostr.3288s0085, Bostr.3288s0087, Bostr.3288s0093, Bostr.3288s0114, Bostr.3288s0117, Bostr.3288s0121, Bostr.3288s0122, Bostr.3288s0132, Bostr.3288s0137, Bostr.3288s0139, Bostr.3288s0142, Bostr.3288s0148, Bostr.3288s0149, Bostr.3288s0153, Bostr.3288s0161, Bostr.3288s0166, Bostr.3288s0168, Bostr.3288s0169, Bostr.3288s0181, Bostr.3288s0183, Bostr.3288s0189,
Bostr.3288s0190, Bostr.3288s0192, Bostr.3288s0195, Bostr.3288s0201, Bostr.3288s0205, Bostr.3288s0208, Bostr.3288s0209, Bostr.3359s0004, Bostr.3359s0015, Bostr.3359s0031, Bostr.3359s0040, Bostr.3359s0046, Bostr.3359s0052, Bostr.3359s0053, Bostr.3359s0054, Bostr.3359s0056, Bostr.3359s0061, Bostr.3359s0062, Bostr.3359s0063, Bostr.3359s0067, Bostr.3359s0074, Bostr.3359s0075, Bostr.3359s0079, Bostr.3359s0086, Bostr.3359s0092,
Bostr.3359s0094, Bostr.3359s0098, Bostr.3359s0105, Bostr.3359s0107, Bostr.3359s0109, Bostr.3359s0110, Bostr.3359s0114, Bostr.3359s0120, Bostr.3359s0128, Bostr.3359s0136, Bostr.3359s0139, Bostr.3359s0140, Bostr.3359s0146, Bostr.3359s0151, Bostr.3359s0152, Bostr.3359s0155, Bostr.3359s0164, Bostr.3359s0165, Bostr.3359s0167, Bostr.3359s0168, Bostr.3359s0174, Bostr.3359s0183, Bostr.3359s0186, Bostr.3640s0004, Bostr.3640s0009,
Bostr.3640s0010, Bostr.3640s0017, Bostr.3640s0029, Bostr.3640s0030, Bostr.3640s0033, Bostr.3640s0035, Bostr.3640s0054, Bostr.3640s0056, Bostr.3640s0058, Bostr.3640s0059, Bostr.3640s0066, Bostr.3640s0068, Bostr.3640s0070, Bostr.3640s0071, Bostr.3640s0072, Bostr.3640s0074, Bostr.3640s0075, Bostr.3640s0077, Bostr.3640s0080, Bostr.3640s0082, Bostr.3640s0088, Bostr.3640s0090, Bostr.3640s0097, Bostr.3640s0099, Bostr.3640s0100,
Bostr.3640s0103, Bostr.3640s0109, Bostr.3640s0110, Bostr.3640s0115, Bostr.3640s0121, Bostr.3640s0127, Bostr.3640s0131, Bostr.3640s0135, Bostr.3640s0138, Bostr.3640s0146, Bostr.3640s0147, Bostr.3640s0159, Bostr.3640s0161, Bostr.3640s0162, Bostr.3640s0166, Bostr.3745s0001, Bostr.3751s0007, Bostr.3751s0009, Bostr.3751s0014, Bostr.3751s0019, Bostr.3751s0037, Bostr.3751s0043, Bostr.3751s0045, Bostr.3751s0046, Bostr.3853s0001,
Bostr.3877s0012, Bostr.3877s0031, Bostr.3877s0033, Bostr.3877s0037, Bostr.3877s0038, Bostr.3877s0041, Bostr.3877s0042, Bostr.3877s0060, Bostr.3877s0063, Bostr.4201s0001, Bostr.4241s0001, Bostr.4450s0001, Bostr.4485s0002, Bostr.4485s0004, Bostr.4485s0008, Bostr.4485s0011, Bostr.4485s0012, Bostr.4485s0017, Bostr.4575s0001, Bostr.4824s0004, Bostr.4824s0015, Bostr.4824s0026, Bostr.4824s0048, Bostr.4824s0051, Bostr.4824s0052,
Bostr.4824s0061, Bostr.4824s0062, Bostr.4825s0004, Bostr.4825s0005, Bostr.4825s0011, Bostr.4825s0012, Bostr.4825s0014, Bostr.4825s0020, Bostr.4825s0023, Bostr.4825s0024, Bostr.5022s0006, Bostr.5022s0016, Bostr.5022s0017, Bostr.5022s0022, Bostr.5022s0034, Bostr.5022s0037, Bostr.5022s0041, Bostr.5022s0046, Bostr.5022s0050, Bostr.5022s0052, Bostr.5022s0056, Bostr.5022s0057, Bostr.5022s0058, Bostr.5022s0067, Bostr.5022s0072,
Bostr.5022s0077, Bostr.5022s0079, Bostr.5022s0082, Bostr.5022s0085, Bostr.5022s0086, Bostr.5022s0092, Bostr.5022s0096, Bostr.5022s0111, Bostr.5022s0112, Bostr.5022s0113, Bostr.5022s0119, Bostr.5022s0123, Bostr.5022s0138, Bostr.5022s0145, Bostr.5024s0001, Bostr.5055s0001, Bostr.5224s0004, Bostr.5224s0011, Bostr.5224s0013, Bostr.5224s0017, Bostr.5224s0018, Bostr.5224s0020, Bostr.5224s0026, Bostr.5325s0002, Bostr.5325s0012,
Bostr.5325s0016, Bostr.5325s0019, Bostr.5325s0021, Bostr.5325s0022, Bostr.5325s0024, Bostr.5325s0028, Bostr.5325s0029, Bostr.5325s0034, Bostr.5325s0036, Bostr.5325s0048, Bostr.5325s0062, Bostr.5325s0064, Bostr.5325s0068, Bostr.5325s0070, Bostr.5325s0077, Bostr.5325s0078, Bostr.5325s0080, Bostr.5325s0082, Bostr.5325s0086, Bostr.5325s0089, Bostr.5325s0090, Bostr.5325s0091, Bostr.5325s0094, Bostr.5325s0098, Bostr.5325s0111,
Bostr.5325s0116, Bostr.5325s0118, Bostr.5325s0121, Bostr.5325s0126, Bostr.5325s0127, Bostr.5325s0128, Bostr.5325s0129, Bostr.5325s0136, Bostr.5325s0137, Bostr.5325s0139, Bostr.5325s0140, Bostr.5325s0144, Bostr.5325s0145, Bostr.5342s0009, Bostr.5342s0017, Bostr.5342s0021, Bostr.5342s0024, Bostr.5644s0001, Bostr.5763s0001, Bostr.5763s0002, Bostr.5763s0006, Bostr.5763s0009, Bostr.5763s0012, Bostr.5763s0016, Bostr.5763s0023,
Bostr.5763s0031, Bostr.5763s0040, Bostr.5763s0054, Bostr.5763s0058, Bostr.5763s0066, Bostr.5763s0069, Bostr.5763s0086, Bostr.5763s0088, Bostr.6192s0012, Bostr.6251s0010, Bostr.6251s0012, Bostr.6251s0013, Bostr.6251s0015, Bostr.6251s0017, Bostr.6251s0021, Bostr.6251s0026, Bostr.6251s0028, Bostr.6251s0030, Bostr.6251s0033, Bostr.6251s0039, Bostr.6251s0040, Bostr.6251s0046, Bostr.6251s0047, Bostr.6251s0048, Bostr.6251s0051,
Bostr.6251s0053, Bostr.6251s0060, Bostr.6251s0066, Bostr.6251s0068, Bostr.6251s0072, Bostr.6251s0076, Bostr.6251s0077, Bostr.6251s0080, Bostr.6251s0083, Bostr.6251s0088, Bostr.6251s0089, Bostr.6251s0098, Bostr.6251s0105, Bostr.6251s0112, Bostr.6251s0122, Bostr.6251s0128, Bostr.6251s0135, Bostr.6251s0138, Bostr.6251s0139, Bostr.6251s0141, Bostr.6251s0144, Bostr.6251s0147, Bostr.6251s0148, Bostr.6251s0149, Bostr.6251s0150,
Bostr.6251s0154, Bostr.6251s0161, Bostr.6251s0162, Bostr.6251s0166, Bostr.6251s0167, Bostr.6251s0171, Bostr.6251s0172, Bostr.6251s0174, Bostr.6371s0001, Bostr.6428s0001, Bostr.6570s0002, Bostr.6758s0006, Bostr.6758s0007, Bostr.6758s0009, Bostr.6758s0014, Bostr.6758s0015, Bostr.6758s0019, Bostr.6758s0020, Bostr.6758s0025, Bostr.6758s0030, Bostr.6758s0034, Bostr.6758s0035, Bostr.6758s0038, Bostr.6758s0045, Bostr.6758s0048,
Bostr.6758s0052, Bostr.6758s0060, Bostr.6758s0061, Bostr.6758s0062, Bostr.6758s0063, Bostr.6758s0075, Bostr.6758s0079, Bostr.6758s0082, Bostr.6773s0008, Bostr.6864s0001, Bostr.6864s0002, Bostr.6864s0003, Bostr.6864s0006, Bostr.6864s0008, Bostr.6864s0009, Bostr.6864s0014, Bostr.6864s0017, Bostr.6864s0020, Bostr.6864s0031, Bostr.6864s0034, Bostr.6864s0038, Bostr.6864s0039, Bostr.6864s0041, Bostr.6864s0043, Bostr.6864s0044,
Bostr.6864s0046, Bostr.6864s0048, Bostr.6864s0061, Bostr.6864s0071, Bostr.6864s0072, Bostr.6864s0079, Bostr.6864s0084, Bostr.6864s0090, Bostr.6864s0096, Bostr.6864s0099, Bostr.6864s0100, Bostr.6864s0102, Bostr.6864s0107, Bostr.6864s0114, Bostr.6864s0119, Bostr.6864s0121, Bostr.6864s0123, Bostr.6864s0126, Bostr.6864s0128, Bostr.6864s0137, Bostr.6864s0141, Bostr.6864s0145, Bostr.6864s0151, Bostr.6864s0155, Bostr.6864s0157,
Bostr.6864s0159, Bostr.6864s0160, Bostr.6864s0161, Bostr.6864s0167, Bostr.6864s0177, Bostr.6864s0179, Bostr.6864s0182, Bostr.6864s0184, Bostr.6864s0188, Bostr.6864s0192, Bostr.6864s0193, Bostr.6864s0196, Bostr.6864s0211, Bostr.6864s0223, Bostr.6864s0230, Bostr.6864s0232, Bostr.6864s0235, Bostr.6864s0237, Bostr.6864s0245, Bostr.6864s0246, Bostr.6864s0249, Bostr.6864s0251, Bostr.6864s0254, Bostr.6864s0255, Bostr.6864s0275,
Bostr.6864s0276, Bostr.6864s0278, Bostr.6864s0286, Bostr.6864s0289, Bostr.6864s0291, Bostr.6864s0292, Bostr.6864s0295, Bostr.6884s0001, Bostr.7128s0001, Bostr.7128s0009, Bostr.7128s0011, Bostr.7128s0017, Bostr.7128s0022, Bostr.7128s0028, Bostr.7128s0029, Bostr.7128s0030, Bostr.7128s0034, Bostr.7128s0038, Bostr.7128s0042, Bostr.7128s0044, Bostr.7128s0045, Bostr.7128s0046, Bostr.7128s0049, Bostr.7128s0051, Bostr.7128s0062,
Bostr.7128s0064, Bostr.7128s0066, Bostr.7128s0073, Bostr.7128s0074, Bostr.7128s0076, Bostr.7128s0080, Bostr.7128s0083, Bostr.7128s0091, Bostr.7128s0094, Bostr.7128s0097, Bostr.7128s0099, Bostr.7128s0100, Bostr.7128s0102, Bostr.7128s0105, Bostr.7128s0114, Bostr.7128s0119, Bostr.7128s0124, Bostr.7128s0125, Bostr.7128s0132, Bostr.7128s0143, Bostr.7128s0145, Bostr.7128s0146, Bostr.7128s0154, Bostr.7128s0155, Bostr.7128s0158,
Bostr.7128s0161, Bostr.7128s0164, Bostr.7128s0166, Bostr.7128s0170, Bostr.7128s0171, Bostr.7128s0174, Bostr.7128s0176, Bostr.7128s0184, Bostr.7128s0193, Bostr.7128s0202, Bostr.7128s0203, Bostr.7128s0211, Bostr.7128s0212, Bostr.7128s0221, Bostr.7128s0222, Bostr.7128s0234, Bostr.7128s0235, Bostr.7128s0236, Bostr.7128s0237, Bostr.7128s0255, Bostr.7128s0256, Bostr.7128s0257, Bostr.7128s0259, Bostr.7128s0272, Bostr.7128s0284,
Bostr.7128s0285, Bostr.7128s0287, Bostr.7128s0288, Bostr.7128s0291, Bostr.7128s0293, Bostr.7128s0300, Bostr.7128s0302, Bostr.7128s0308, Bostr.7128s0313, Bostr.7128s0315, Bostr.7128s0331, Bostr.7128s0332, Bostr.7128s0333, Bostr.7128s0337, Bostr.7128s0344, Bostr.7128s0353, Bostr.7128s0357, Bostr.7128s0362, Bostr.7128s0364, Bostr.7128s0372, Bostr.7128s0376, Bostr.7128s0381, Bostr.7128s0384, Bostr.7128s0399, Bostr.7128s0410,
Bostr.7128s0412, Bostr.7128s0414, Bostr.7128s0415, Bostr.7128s0417, Bostr.7128s0419, Bostr.7128s0423, Bostr.7128s0430, Bostr.7128s0440, Bostr.7128s0443, Bostr.7128s0452, Bostr.7128s0453, Bostr.7128s0457, Bostr.7128s0458, Bostr.7128s0463, Bostr.7128s0471, Bostr.7128s0476, Bostr.7128s0482, Bostr.7128s0483, Bostr.7128s0490, Bostr.7128s0491, Bostr.7128s0498, Bostr.7128s0514, Bostr.7128s0536, Bostr.7128s0547, Bostr.7128s0548,
Bostr.7128s0550, Bostr.7128s0554, Bostr.7128s0555, Bostr.7128s0558, Bostr.7128s0562, Bostr.7128s0564, Bostr.7128s0566, Bostr.7128s0567, Bostr.7128s0568, Bostr.7128s0575, Bostr.7128s0580, Bostr.7128s0583, Bostr.7128s0586, Bostr.7128s0587, Bostr.7128s0589, Bostr.7128s0591, Bostr.7128s0594, Bostr.7128s0598, Bostr.7128s0603, Bostr.7128s0605, Bostr.7128s0606, Bostr.7128s0607, Bostr.7128s0610, Bostr.7128s0611, Bostr.7128s0622,
Bostr.7128s0623, Bostr.7128s0624, Bostr.7128s0625, Bostr.7128s0626, Bostr.7128s0633, Bostr.7128s0636, Bostr.7128s0653, Bostr.7128s0663, Bostr.7128s0664, Bostr.7128s0667, Bostr.7128s0668, Bostr.7128s0671, Bostr.7128s0674, Bostr.7128s0675, Bostr.7128s0678, Bostr.7128s0680, Bostr.7128s0681, Bostr.7128s0688, Bostr.7128s0691, Bostr.7128s0692, Bostr.7128s0693, Bostr.7128s0696, Bostr.7128s0700, Bostr.7128s0701, Bostr.7128s0704,
Bostr.7128s0707, Bostr.7128s0709, Bostr.7199s0004, Bostr.7200s0005, Bostr.7200s0009, Bostr.7200s0010, Bostr.7200s0014, Bostr.7200s0020, Bostr.7200s0025, Bostr.7200s0033, Bostr.7200s0036, Bostr.7200s0049, Bostr.7200s0052, Bostr.7200s0053, Bostr.7200s0054, Bostr.7200s0056, Bostr.7200s0064, Bostr.7200s0068, Bostr.7200s0077, Bostr.7200s0083, Bostr.7200s0093, Bostr.7200s0099, Bostr.7200s0100, Bostr.7200s0107, Bostr.7200s0115,
Bostr.7200s0124, Bostr.7200s0130, Bostr.7200s0137, Bostr.7200s0148, Bostr.7200s0152, Bostr.7200s0153, Bostr.7200s0154, Bostr.7200s0155, Bostr.7200s0158, Bostr.7200s0163, Bostr.7200s0168, Bostr.7200s0170, Bostr.7200s0176, Bostr.7200s0178, Bostr.7200s0190, Bostr.7305s0011, Bostr.7305s0013, Bostr.7305s0015, Bostr.7305s0019, Bostr.7305s0022, Bostr.7305s0026, Bostr.7305s0029, Bostr.7305s0034, Bostr.7305s0035, Bostr.7305s0036,
Bostr.7305s0041, Bostr.7305s0046, Bostr.7305s0055, Bostr.7305s0065, Bostr.7305s0068, Bostr.7305s0071, Bostr.7305s0074, Bostr.7305s0078, Bostr.7305s0079, Bostr.7305s0082, Bostr.7365s0001, Bostr.7365s0004, Bostr.7365s0008, Bostr.7365s0009, Bostr.7365s0016, Bostr.7365s0020, Bostr.7365s0026, Bostr.7365s0032, Bostr.7365s0058, Bostr.7365s0059, Bostr.7365s0061, Bostr.7365s0062, Bostr.7365s0064, Bostr.7365s0065, Bostr.7365s0066,
Bostr.7365s0069, Bostr.7603s0001, Bostr.7792s0001, Bostr.7867s0002, Bostr.7867s0003, Bostr.7867s0007, Bostr.7867s0009, Bostr.7867s0012, Bostr.7867s0013, Bostr.7867s0031, Bostr.7867s0041, Bostr.7867s0051, Bostr.7867s0069, Bostr.7867s0071, Bostr.7867s0072, Bostr.7867s0078, Bostr.7867s0085, Bostr.7867s0086, Bostr.7867s0091, Bostr.7867s0095, Bostr.7867s0100, Bostr.7867s0103, Bostr.7867s0104, Bostr.7867s0105, Bostr.7867s0107,
Bostr.7867s0110, Bostr.7867s0126, Bostr.7867s0133, Bostr.7867s0136, Bostr.7867s0152, Bostr.7867s0164, Bostr.7867s0165, Bostr.7867s0169, Bostr.7867s0175, Bostr.7867s0180, Bostr.7867s0202, Bostr.7867s0204, Bostr.7867s0205, Bostr.7867s0210, Bostr.7867s0214, Bostr.7867s0230, Bostr.7867s0233, Bostr.7867s0243, Bostr.7867s0245, Bostr.7867s0249, Bostr.7867s0250, Bostr.7867s0255, Bostr.7867s0264, Bostr.7867s0267, Bostr.7867s0272,
Bostr.7867s0274, Bostr.7867s0275, Bostr.7867s0276, Bostr.7867s0277, Bostr.7867s0286, Bostr.7867s0294, Bostr.7867s0296, Bostr.7867s0298, Bostr.7867s0299, Bostr.7867s0300, Bostr.7867s0301, Bostr.7867s0305, Bostr.7867s0314, Bostr.7867s0315, Bostr.7867s0317, Bostr.7867s0334, Bostr.7867s0338, Bostr.7867s0340, Bostr.7867s0344, Bostr.7867s0348, Bostr.7867s0351, Bostr.7867s0352, Bostr.7867s0353, Bostr.7867s0361, Bostr.7867s0365,
Bostr.7867s0373, Bostr.7867s0377, Bostr.7867s0378, Bostr.7867s0379, Bostr.7867s0381, Bostr.7867s0388, Bostr.7867s0395, Bostr.7867s0402, Bostr.7867s0406, Bostr.7867s0408, Bostr.7867s0409, Bostr.7867s0410, Bostr.7867s0414, Bostr.7867s0416, Bostr.7867s0417, Bostr.7867s0421, Bostr.7867s0425, Bostr.7867s0429, Bostr.7867s0430, Bostr.7867s0441, Bostr.7867s0443, Bostr.7867s0444, Bostr.7867s0465, Bostr.7867s0478, Bostr.7867s0482,
Bostr.7867s0488, Bostr.7867s0490, Bostr.7867s0504, Bostr.7867s0513, Bostr.7867s0515, Bostr.7867s0517, Bostr.7867s0522, Bostr.7867s0529, Bostr.7867s0531, Bostr.7867s0535, Bostr.7867s0544, Bostr.7867s0551, Bostr.7867s0559, Bostr.7867s0560, Bostr.7867s0564, Bostr.7867s0568, Bostr.7867s0570, Bostr.7867s0572, Bostr.7867s0573, Bostr.7867s0576, Bostr.7867s0582, Bostr.7867s0584, Bostr.7867s0587, Bostr.7867s0588, Bostr.7867s0592,
Bostr.7867s0596, Bostr.7867s0601, Bostr.7867s0603, Bostr.7867s0606, Bostr.7867s0608, Bostr.7867s0609, Bostr.7867s0610, Bostr.7867s0612, Bostr.7867s0613, Bostr.7867s0617, Bostr.7867s0618, Bostr.7867s0619, Bostr.7867s0629, Bostr.7867s0632, Bostr.7867s0640, Bostr.7867s0643, Bostr.7867s0644, Bostr.7867s0649, Bostr.7867s0650, Bostr.7867s0652, Bostr.7867s0659, Bostr.7867s0666, Bostr.7867s0668, Bostr.7867s0670, Bostr.7867s0676,
Bostr.7867s0695, Bostr.7867s0698, Bostr.7867s0700, Bostr.7867s0701, Bostr.7867s0703, Bostr.7867s0706, Bostr.7867s0709, Bostr.7867s0710, Bostr.7867s0712, Bostr.7867s0717, Bostr.7867s0722, Bostr.7867s0726, Bostr.7867s0728, Bostr.7867s0729, Bostr.7867s0741, Bostr.7867s0748, Bostr.7867s0750, Bostr.7867s0757, Bostr.7867s0766, Bostr.7867s0788, Bostr.7867s0790, Bostr.7867s0791, Bostr.7867s0797, Bostr.7867s0806, Bostr.7867s0810,
Bostr.7867s0811, Bostr.7867s0813, Bostr.7867s0814, Bostr.7867s0817, Bostr.7867s0821, Bostr.7867s0828, Bostr.7867s0831, Bostr.7867s0837, Bostr.7867s0838, Bostr.7867s0839, Bostr.7867s0840, Bostr.7867s0842, Bostr.7867s0846, Bostr.7867s0847, Bostr.7867s0851, Bostr.7867s0852, Bostr.7867s0853, Bostr.7867s0861, Bostr.7867s0867, Bostr.7867s0870, Bostr.7867s0872, Bostr.7867s0875, Bostr.7867s0885, Bostr.7867s0886, Bostr.7867s0887,
Bostr.7867s0890, Bostr.7867s0893, Bostr.7867s0899, Bostr.7867s0902, Bostr.7867s0903, Bostr.7867s0904, Bostr.7867s0905, Bostr.7867s0911, Bostr.7867s0912, Bostr.7867s0915, Bostr.7867s0918, Bostr.7867s0924, Bostr.7867s0925, Bostr.7867s0937, Bostr.7867s0953, Bostr.7867s0962, Bostr.7867s0967, Bostr.7867s0969, Bostr.7867s0970, Bostr.7867s0978, Bostr.7867s0988, Bostr.7867s0989, Bostr.7867s0991, Bostr.7867s0995, Bostr.7867s0999,
Bostr.7867s1012, Bostr.7867s1015, Bostr.7867s1017, Bostr.7867s1018, Bostr.7867s1019, Bostr.7867s1028, Bostr.7867s1030, Bostr.7867s1035, Bostr.7867s1039, Bostr.7867s1042, Bostr.7867s1047, Bostr.7867s1056, Bostr.7867s1057, Bostr.7867s1058, Bostr.7867s1059, Bostr.7867s1063, Bostr.7867s1068, Bostr.7867s1069, Bostr.7867s1079, Bostr.7867s1082, Bostr.7867s1083, Bostr.7867s1085, Bostr.7867s1087, Bostr.7867s1091, Bostr.7867s1095,
Bostr.7867s1100, Bostr.7867s1101, Bostr.7867s1102, Bostr.7867s1104, Bostr.7867s1106, Bostr.7867s1113, Bostr.7867s1115, Bostr.7867s1122, Bostr.7867s1123, Bostr.7867s1128, Bostr.7867s1129, Bostr.7867s1133, Bostr.7867s1136, Bostr.7867s1147, Bostr.7867s1154, Bostr.7867s1155, Bostr.7867s1156, Bostr.7867s1157, Bostr.7867s1164, Bostr.7867s1166, Bostr.7867s1168, Bostr.7867s1169, Bostr.7867s1170, Bostr.7867s1174, Bostr.7867s1179,
Bostr.7867s1180, Bostr.7867s1184, Bostr.7867s1188, Bostr.7867s1189, Bostr.7867s1191, Bostr.7867s1192, Bostr.7867s1193, Bostr.7867s1204, Bostr.7867s1207, Bostr.7867s1213, Bostr.7867s1233, Bostr.7867s1244, Bostr.7867s1247, Bostr.7867s1254, Bostr.7867s1262, Bostr.7867s1272, Bostr.7867s1274, Bostr.7867s1275, Bostr.7867s1277, Bostr.7867s1284, Bostr.7867s1285, Bostr.7867s1292, Bostr.7867s1294, Bostr.7867s1297, Bostr.7867s1298,
Bostr.7867s1300, Bostr.7867s1307, Bostr.7867s1312, Bostr.7867s1315, Bostr.7867s1316, Bostr.7867s1326, Bostr.7867s1328, Bostr.7867s1342, Bostr.7867s1343, Bostr.7867s1353, Bostr.7867s1354, Bostr.7867s1356, Bostr.7867s1357, Bostr.7867s1360, Bostr.7867s1368, Bostr.7867s1370, Bostr.7867s1377, Bostr.7867s1382, Bostr.7867s1386, Bostr.7867s1391, Bostr.7867s1394, Bostr.7867s1401, Bostr.7867s1404, Bostr.7867s1411, Bostr.7867s1412,
Bostr.7867s1414, Bostr.7867s1415, Bostr.7867s1416, Bostr.7867s1418, Bostr.7867s1441, Bostr.7867s1442, Bostr.7867s1444, Bostr.7867s1447, Bostr.7867s1448, Bostr.7867s1458, Bostr.7867s1461, Bostr.7867s1462, Bostr.7867s1470, Bostr.7867s1472, Bostr.7867s1475, Bostr.7867s1476, Bostr.7867s1477, Bostr.7867s1479, Bostr.7867s1483, Bostr.7867s1484, Bostr.7867s1485, Bostr.7867s1500, Bostr.7867s1505, Bostr.7867s1509, Bostr.7867s1512,
Bostr.7867s1513, Bostr.7867s1526, Bostr.7867s1527, Bostr.7867s1528, Bostr.7867s1533, Bostr.7867s1535, Bostr.7867s1540, Bostr.7867s1542, Bostr.7867s1558, Bostr.7867s1570, Bostr.7867s1571, Bostr.7867s1573, Bostr.7867s1579, Bostr.7867s1582, Bostr.7867s1584, Bostr.7867s1592, Bostr.7867s1595, Bostr.7867s1603, Bostr.7867s1607, Bostr.7867s1609, Bostr.7867s1611, Bostr.7867s1617, Bostr.7867s1619, Bostr.7867s1621, Bostr.7867s1622,
Bostr.7867s1625, Bostr.7867s1628, Bostr.7867s1635, Bostr.7867s1638, Bostr.7886s0001, Bostr.7903s0003, Bostr.7903s0004, Bostr.7903s0005, Bostr.7903s0006, Bostr.7903s0008, Bostr.7903s0010, Bostr.7903s0014, Bostr.7903s0015, Bostr.7903s0018, Bostr.7903s0020, Bostr.7903s0027, Bostr.7903s0029, Bostr.7903s0033, Bostr.7903s0034, Bostr.7903s0037, Bostr.7903s0038, Bostr.7903s0039, Bostr.7903s0040, Bostr.7903s0049, Bostr.7903s0051,
Bostr.7903s0052, Bostr.7903s0055, Bostr.7903s0057, Bostr.7903s0058, Bostr.7903s0059, Bostr.7903s0061, Bostr.7903s0065, Bostr.7903s0066, Bostr.7903s0067, Bostr.7903s0068, Bostr.7903s0073, Bostr.7903s0074, Bostr.7903s0078, Bostr.7903s0080, Bostr.7903s0081, Bostr.7903s0091, Bostr.7903s0093, Bostr.7903s0097, Bostr.7903s0098, Bostr.7903s0105, Bostr.7903s0121, Bostr.7903s0128, Bostr.7903s0137, Bostr.7903s0139, Bostr.7903s0140,
Bostr.7903s0143, Bostr.7903s0144, Bostr.7903s0155, Bostr.7903s0159, Bostr.7903s0165, Bostr.7903s0171, Bostr.7903s0177, Bostr.8111s0001, Bostr.8169s0002, Bostr.8169s0005, Bostr.8169s0006, Bostr.8169s0012, Bostr.8169s0014, Bostr.8169s0018, Bostr.8169s0025, Bostr.8169s0030, Bostr.8169s0037, Bostr.8169s0044, Bostr.8169s0049, Bostr.8169s0051, Bostr.8169s0056, Bostr.8647s0001, Bostr.8705s0005, Bostr.8705s0006, Bostr.8705s0012,
Bostr.8819s0003, Bostr.8819s0011, Bostr.8819s0012, Bostr.8819s0013, Bostr.8819s0015, Bostr.8819s0016, Bostr.8819s0021, Bostr.8819s0043, Bostr.8819s0057, Bostr.8819s0058, Bostr.8819s0063, Bostr.8819s0069, Bostr.8819s0074, Bostr.8819s0076, Bostr.8819s0078, Bostr.8819s0081, Bostr.8819s0082, Bostr.8819s0085, Bostr.8819s0086, Bostr.8819s0104, Bostr.8819s0116, Bostr.8819s0123, Bostr.8819s0128, Bostr.8819s0132, Bostr.8819s0142,
Bostr.8819s0143, Bostr.8819s0148, Bostr.8819s0155, Bostr.8819s0156, Bostr.8819s0157, Bostr.8819s0164, Bostr.8819s0166, Bostr.8819s0168, Bostr.8819s0173, Bostr.8819s0175, Bostr.8819s0176, Bostr.8819s0177, Bostr.8819s0181, Bostr.8819s0185, Bostr.8819s0188, Bostr.8819s0190, Bostr.9017s0004, Bostr.9017s0007, Bostr.9017s0009, Bostr.9017s0027, Bostr.9017s0028, Bostr.9345s0006, Bostr.9345s0015, Bostr.9345s0018, Bostr.9345s0023,
Bostr.9345s0025, Bostr.9345s0029, Bostr.9345s0033, Bostr.9345s0035, Bostr.9345s0038, Bostr.9345s0040, Bostr.9345s0041, Bostr.9345s0046, Bostr.9345s0055, Bostr.9345s0072, Bostr.9345s0074, Bostr.9544s0002, Bostr.9600s0005, Bostr.9600s0010, Bostr.9600s0011, Bostr.9600s0014, Bostr.9600s0016, Bostr.9600s0017, Bostr.9600s0021, Bostr.9600s0025, Bostr.9600s0027, Bostr.9600s0035, Bostr.9600s0041, Bostr.9600s0048, Bostr.9638s0005,
Bostr.9638s0007, Bostr.9638s0013, Bostr.9638s0020, Bostr.9638s0023, Bostr.9638s0036, Bostr.9638s0038, Bostr.9638s0040, Bostr.9638s0042, Bostr.9638s0043, Bostr.9638s0047, Bostr.9638s0048, Bostr.9638s0049, Bostr.9638s0050, Bostr.9638s0052, Bostr.9638s0056, Bostr.9638s0059, Bostr.9638s0060, Bostr.9638s0069, Bostr.9638s0076, Bostr.9638s0080, Bostr.9638s0096, Bostr.9638s0097, Bostr.9638s0099, Bostr.9638s0104, Bostr.9638s0110,
Bostr.9638s0111, Bostr.9638s0112, Bostr.9638s0114, Bostr.9638s0120, Bostr.9686s0008, Bostr.9686s0012, Bostr.9741s0004, Bostr.9741s0010, Bostr.9741s0014
